A KEGG organism pathway
Organism: Acropora digitifera (stony coral) (Eukaryotes > Animals > other Eumetazoa > Cnidarians)
Genes are placed on KEGG's reference pathway by orthology. The organism may not use every step.

Reaction sequence 1 (genes listed for only part of it)
1. L-Threonine => 2-Oxobutanoate. L-Threonine <=> 2-Oxobutanoate + Ammonia (R00996, EC 4.3.1.19). Catalysed by threonine dehydratase: 107335533; L-serine/L-threonine ammonia-lyase: 107337963.
2. 2-Oxobutanoate => (S)-2-Aceto-2-hydroxybutanoate. Reaction R08648. No gene is listed for this step.
3. (S)-2-Aceto-2-hydroxybutanoate <=> (R)-3-Hydroxy-3-methyl-2-oxopentanoate. Reaction R05069. No gene is listed for this step.
4. (R)-3-Hydroxy-3-methyl-2-oxopentanoate <=> (R)-2,3-Dihydroxy-3-methylpentanoate. Reaction R05068. No gene is listed for this step.
5. (R)-2,3-Dihydroxy-3-methylpentanoate => (S)-3-Methyl-2-oxopentanoic acid. (R)-2,3-Dihydroxy-3-methylpentanoate <=> (S)-3-Methyl-2-oxopentanoic acid + H2O (R05070, EC 4.2.1.9). Catalysed by dihydroxy-acid dehydratase: 107330129, 107348875.
6. (S)-3-Methyl-2-oxopentanoic acid => L-Isoleucine. L-Isoleucine + 2-Oxoglutarate <=> (S)-3-Methyl-2-oxopentanoic acid + L-Glutamate (R02199, EC 2.6.1.42). Catalysed by branched-chain amino acid aminotransferase: 107332809, 107348472.

Further reactions
* (R)-2,3-Dihydroxy-3-methylbutanoate => 3-Methyl-2-oxobutanoic acid. (R)-2,3-Dihydroxy-3-methylbutanoate <=> 3-Methyl-2-oxobutanoic acid + H2O (R04441, EC 4.2.1.9). Catalysed by dihydroxy-acid dehydratase: 107330129, 107348875.
* 3-Methyl-2-oxobutanoic acid => L-Valine. L-Valine + 2-Oxoglutarate <=> 3-Methyl-2-oxobutanoic acid + L-Glutamate (R01214, EC 2.6.1.42). Catalysed by branched-chain amino acid aminotransferase: 107332809, 107348472.
* L-Leucine <=> 4-Methyl-2-oxopentanoate. L-Leucine + 2-Oxoglutarate <=> 4-Methyl-2-oxopentanoate + L-Glutamate (R01090, EC 2.6.1.42). Catalysed by branched-chain amino acid aminotransferase: 107332809, 107348472.

The pathway described above: Valine, leucine and isoleucine biosynthesis - Acropora digitifera (stony coral)
KEGG pathway adf00290
Class: Metabolism > Amino acid metabolism
